L-alanine degradation via dehydrogenase pathway in Kroppenstedtia pulmonis

Class: Amino-acid degradation. Proteins placed by automatic annotation (unreviewed entries).

Sub-pathway: NH(3) and pyruvate from L-alanine
Step 1 of 1: alanine dehydrogenase (EC 1.4.1.1). Genes: ald (GXN76_07075, A0A7D4CM52)
  L-alanine + NAD(+) + H2O = pyruvate + NH4(+) + NADH + H(+) [RHEA:18405]
